DTTP biosynthesis in Gordonibacter pamelaeae

Class: Pyrimidine metabolism. Proteins placed by automatic annotation (unreviewed entries).

Member: thymidylate synthase (FAD) (EC 2.1.1.148). Genes: thyX (C1877_04030, A0A369M658)
  dUMP + (6R)-5,10-methylene-5,6,7,8-tetrahydrofolate + NADPH + H(+) = dTMP + (6S)-5,6,7,8-tetrahydrofolate + NADP(+) [RHEA:29043]
